Organism: Mus musculus (translated from human by orthology)

Regulation collected from pathway and interaction resources:
- Foxp3 (Forkhead box protein P3) regulates transcription of [this gene product] [HTRIdb; PMID 20554955]
- Binding partners, no direction known: Tbc1d4 [HPRD, SPIKE; PMID 12421765, 17145710]

Target: Resf1
Identifier: Q5DTW7
Protein name: Retroelement silencing factor 1